# Apoptosis - fly - Eptesicus fuscus (big brown bat)
KEGG pathway efus04214
Organism: Eptesicus fuscus (big brown bat) (Eukaryotes > Animals > Mammals > Chiroptera)
The steps and any description are KEGG's general ones. This genome's genes are matched to them by orthology.
Class: Cellular Processes > Cell growth and death

Apoptosis, or programmed cell death, is a critical factor in homeostasis in all multicellular organisms, playing a crucial role in removing excess unwanted cells without stimulation of an immune response. Caspases are the central components of the apoptotic response. In Drosophila, Dark promotes activation of the initiator caspase Dronc. Drosophila inhibitor of apoptosis protein 1 (DIAP1) inhibits Dronc and the effector caspases Drice and Dcp-1. RHG family proteins such as Rpr, Hid, Grim, Sickle, and Jafrac-2 promote cell death, in part by disrupting DIAP1's ability to inhibit caspase activity. Proapoptotic proteins such as caspases and RHG proteins are regulated through multiple pathways. The Drosophila steroid hormone ecdysone mediates cell death by controling the up-regulation of a number of proapoptotic genes. Cytotoxic stress such as DNA damage can activate P53, which in turn induces the expression of RHG genes. Eiger can initiate cell death through an IAP-sensitive cell death pathway via JNK signaling. Hid, a member of the RHG family, is negatively regulated by the epidermal growth factor (EGF) receptor-dependent survival signaling and positively regulated by the tumor suppressors Hippo, Salvador, and Warts.

Interactions and regulation (reference wiring, genes placed by orthology):
Key: -> activation, -| inhibition, => induced expression, =| repressed expression, --- binding, -+- dissociation, ..> indirect effect, -/- lost interaction, ... state change.
ELF2/ELF1/ELF4 => CASP7
PRDX2/PRDX4/103295555 [PRDX2_4] -| XIAP
XIAP -| CASP7; TRAF4
CASP7 -| 103299240 [EGD1]; LMNB1/LMNB2; EIF5; PARP1
TRAF4 -> MAP3K5
MAP3K5 -> MAPK10/MAPK8/MAPK9 (indirect effect)
MAPK10/MAPK8/MAPK9 -> JUN (phosphorylation)
JUN => DUSP10
DUSP10 -| MAPK10/MAPK8/MAPK9
EIF2AK3 -> ATF4
ATF4 -| XIAP (repression)
HTRA2 -| XIAP
CASP8 -> CASP7
EGFR -> KRAS
KRAS -> BRAF
BRAF -> MAPK1/MAPK3
the complex of STK3 + SAV1 + LATS2/LATS1 -| XIAP (repression)
ATR -> TP63
TRAF6 -> the complex of TAB2 + MAP3K7
MAP3K7 -> MAP2K7 (phosphorylation)
MAP2K7 -> MAPK10/MAPK8/MAPK9 (phosphorylation)

Genes:
103299240: transcription factor BTF3-like [K01527]
APAF1 (103289111): apoptotic protease-activating factor 1 [K02084]
BOK (103283256): Bcl-2-related ovarian killer protein [K02561]
TRAF6 (103290874): TNF receptor-associated factor 6 [K03175; EC 2.3.2.27]
EIF5 (103301805): eukaryotic translation initiation factor 5 isoform X1 [K03262]
103295555: peroxiredoxin-4-like [K03386; EC 1.11.1.24]
PRDX2 (103301013): peroxiredoxin-2 [K03386; EC 1.11.1.24]
PRDX4 (103304399): peroxiredoxin-4 isoform X1 [K03386; EC 1.11.1.24]
EGFR (103294241): epidermal growth factor receptor [K04361; EC 2.7.10.1]
BRAF (103294085): serine/threonine-protein kinase B-raf isoform X2 [K04365; EC 2.7.11.1]
MAPK1 (103287001): mitogen-activated protein kinase 1 isoform X1 [K04371; EC 2.7.11.24]
MAPK3 (103296283): mitogen-activated protein kinase 3 [K04371; EC 2.7.11.24]
ATF4 (103288848): cyclic AMP-dependent transcription factor ATF-4 [K04374]
CASP7 (103288572): caspase-7 isoform X1 [K04397; EC 3.4.22.60]
CASP8 (103290541): caspase-8 [K04398; EC 3.4.22.61]
TAB2 (103302357): TGF-beta-activated kinase 1 and MAP3K7-binding protein 2 isoform X1 [K04404]
STK3 (103292317): serine/threonine-protein kinase 3 isoform X1 [K04412]
MAP3K5 (103305290): mitogen-activated protein kinase kinase kinase 5 isoform X2 [K04426; EC 2.7.11.25]
MAP3K7 (103293777): mitogen-activated protein kinase kinase kinase 7 isoform X2 [K04427; EC 2.7.11.25]
MAP2K7 (103295027): dual specificity mitogen-activated protein kinase kinase 7 isoform X7 [K04431; EC 2.7.12.2]
MAPK10 (103287875): mitogen-activated protein kinase 10 isoform X1 [K04440; EC 2.7.11.24]
MAPK8 (103292821): mitogen-activated protein kinase 8 isoform X1 [K04440; EC 2.7.11.24]
MAPK9 (103301660): mitogen-activated protein kinase 9 isoform X2 [K04440; EC 2.7.11.24]
JUN (103284067): transcription factor Jun [K04448]
XIAP (103301896): E3 ubiquitin-protein ligase XIAP [K04725; EC 2.3.2.27]
AIFM1 (103297209): apoptosis-inducing factor 1, mitochondrial isoform X1 [K04727; EC 1.-.-.-]
TSPO2 (103295481): translocator protein [K05770]
TSPO (103298627): translocator protein [K05770]
MFN2 (103295334): mitofusin-2 [K06030; EC 3.6.5.-]
ATR (103301572): serine/threonine-protein kinase ATR [K06640; EC 2.7.11.1]
LMNB1 (103285945): lamin-B1 isoform X2 [K07611]
LMNB2 (103294266): lamin-B2 isoform X1 [K07611]
KRAS (103285154): GTPase KRas isoform X1 [K07827]
RHOT1 (103291674): mitochondrial Rho GTPase 1 isoform X1 [K07870; EC 3.6.5.-]
HTRA2 (103291391): serine protease HTRA2, mitochondrial isoform X1 [K08669; EC 3.4.21.108]
103291881: cytochrome c [K08738]
103292869: cytochrome c [K08738]
103300565: cytochrome c [K08738]
103303075: cytochrome c [K08738]
103305670: cytochrome c [K08738]
129150288: cytochrome c [K08738]
LATS2 (103301236): serine/threonine-protein kinase LATS2 isoform X1 [K08791; EC 2.7.11.1]
LATS1 (103302352): serine/threonine-protein kinase LATS1 isoform X1 [K08791; EC 2.7.11.1]
EIF2AK3 (103297430): eukaryotic translation initiation factor 2-alpha kinase 3 isoform X1 [K08860; EC 2.7.11.1]
ELF2 (103287876): E74-like factor 1/2/4 [K09428]
ELF1 (103289646): E74-like factor 1/2/4 [K09428]
ELF4 (103297211): E74-like factor 1/2/4 [K09428]
TRAF4 (103291725): TNF receptor-associated factor 4 [K09848]
TP63 (103295159): tumor protein p63 [K10149]
BIRC6 (103283130): baculoviral IAP repeat-containing protein 6 isoform X1 [K10586; EC 2.3.2.23]
SAV1 (103283754): scaffold protein salvador [K16686]
DNM1L (103285190): dynamin-1-like protein isoform X1 [K17065; EC 3.6.5.5]
DUSP10 (103293460): dual specificity protein phosphatase 10 [K20216; EC 3.1.3.16, 3.1.3.48]
PARP1 (103304280): poly [ADP-ribose] polymerase 1 [K24070; EC 2.4.2.30]
